EMBL GEMs Halomonas desiderata SP1: genome-scale metabolic model of Halomonas desiderata SP1
Built automatically with CarveMe from the RefSeq genome (Machado et al. 2018, PMID 30192979).

The model has 2056 reactions, 1416 metabolites and 1133 genes. Metabolites by compartment: cytosol 903, periplasm 286, extracellular space 227.
The model file names no subsystems; reactions are grouped by the subsystem or pathway that their identifiers have in BiGG, VMH, KEGG or MetaCyc, so a group may be only a fragment of its pathway.

Subsystems (reactions, genes):
- Exchange and demand reactions: 223, 0
- Glycerophospholipid metabolism: 178, 27
- Transport, Inner Membrane: 172, 121
- Transport, Outer Membrane Porin: 162, 7
- Cofactor and Prosthetic Group Biosynthesis: 136, 137
- Cell Envelope Biosynthesis: 119, 57
- Alternate Carbon Metabolism: 107, 102
- Nucleotide Salvage Pathway: 93, 69
- Transport: 69, 90
- Membrane Lipid Metabolism: 51, 38
- Inorganic Ion Transport and Metabolism: 48, 30
- Lipopolysaccharide Biosynthesis / Recycling: 39, 25
- Arginine and proline metabolism: 36, 39
- Transport, Outer Membrane: 35, 15
- Oxidative Phosphorylation: 31, 55
- Transport, extracellular: 30, 33
- Murein Recycling: 28, 25
- PHAs Metabolism: 24, 3
- Valine, leucine, and isoleucine metabolism: 21, 22
- Purine and Pyrimidine Biosynthesis: 20, 22
- Glycolysis / Gluconeogenesis: 19, 28
- Reactions with no subsystem: 19, 15
- Tyrosine, Tryptophan, and Phenylalanine Metabolism: 19, 29
- Methionine Metabolism: 18, 18
- Lysine metabolism: 16, 11
- Cysteine Metabolism: 16, 19
- Histidine metabolism: 15, 20
- Nitrogen metabolism: 14, 12
- Aromatic Compounds Degradation, B Ketoadipate pathway: 12, 17
- Threonine and Lysine Metabolism: 12, 17
- Folate Metabolism: 12, 13
- Citric Acid Cycle: 11, 21
- Murein Biosynthesis: 11, 9
- Alanine and Aspartate Metabolism: 10, 17
- Glycine and Serine Metabolism: 10, 15
- Pentose phosphate pathway: 10, 8
- Pyruvate metabolism: 9, 17
- 4 hydroxyphenylacetate catabolism: 7, 6
- Carbohydrates and related molecules: 7, 6
- Amino acids and related molecules: 7, 4
- Glutamate metabolism: 7, 12
- Anaplerotic Reactions: 7, 8
- Tyrosine metabolism: 6, 5
- Lipids: 6, 5
- Amino Acid Metabolism: 5, 6
- Valine, leucine and isoleucine degradation: 5, 4
- Fatty acid activation: 5, 4
- Methylglyoxal Metabolism: 4, 9
- Other Amino Acid Metabolism: 4, 7
- Aromatic Compound degradation: 4, 1
- Energy Metabolism: 4, 2
- Glyoxylate and dicarboxylate metabolism: 4, 7
- Central Metabolism: 4, 7
- Glycine, serine, alanine, and threonine metabolism: 4, 3
- NAD Metabolism: 4, 4
- Glycolysis: 3, 2
- Aromatic Acid Breakdown: 3, 3
- Fatty Acid Degradation: 3, 7
- Butanoate metabolism: 3, 2
- TCA cycle: 3, 4
- Glycerolipid metabolism: 3, 4
- Nucleotide Metabolism: 3, 2
- Nucleotides: 3, 3
- Folate biosynthesis: 3, 3
- Pyrimidine catabolism: 3, 2
- Glyoxylate Metabolism: 3, 3
- Fatty acid synthesis: 3, 2
- Phenylalanine metabolism: 3, 6
- Vitamins and Cofactor Biosynthesis: 2, 2
- Propanoate metabolism: 2, 3
- Redox Metabolism: 2, 2
- Purine metabolism: 2, 3
- Glycine, serine and threonine metabolism: 2, 3
- Alternate Carbon and Nitrogen source, Amines and Polyamines Metabolism: 2, 3
- Transport, ABC system: 2, 5
- Riboflavin metabolism: 2, 3
- Glutathione metabolism: 2, 1
- Fatty Acid Metabolism: 2, 1
- Biomass and maintenance functions: 2, 2
- Gluconeogenesis: 2, 2
- Xylan Metabolism: 2, 1
- Benzoate degradation: 1, 3
- Urea cycle and metabolism of amino groups: 1, 1
- Transport of unknown mechanism: 1, 0
- IMP Biosynthesis: 1, 2
- Sulfur metabolism: 1, 1
- Urea cycle/amino group metabolism: 1, 1
- Cellulose Metabolism: 1, 0
- Other function: 1, 1
- Putative Transporters: 1, 1
- Pyrimidine metabolism: 1, 1
- Phenylacetyl-CoA pathway: 1, 3
- Tetrahydrobiopterin: 1, 1
- Methane metabolism: 1, 5
- Phosphate and sulfur: 1, 0
- Membrane bioenergetics: 1, 1
- Membrane Metabolism: 1, 0
- Calvin cycle/Pentose phosphate pathway: 1, 1
- Terpenoid backbone biosynthesis: 1, 2
- Citrate cycle (TCA cycle): 1, 1
- Fatty acid elongation: 1, 2
- Channel-type facilitator: 1, 6
- Starch and sucrose metabolism: 1, 1
- Polyprenyl Metabolism: 1, 1
- Photosynthesis: 1, 1
- 1 2 Propanediol Catabolism: 1, 1
- Inositol Metabolism: 1, 1
- Nicotinate and nicotinamide metabolism: 1, 1
- Other: 1, 0
- Homogentisate Pathway: 1, 1
- Respiration: 1, 1
- Vitamin B6 metabolism: 1, 1
- Pyridoxine Metabolism: 1, 1
- Alternate Carbon source: 1, 0
- Alanine, aspartate and glutamate metabolism: 1, 2
- Oxidoreduction of electron transfer metabolites: 1, 1
- SUCC transport: 1, 1
- Cofactor and Prosthetic Group Metabolism: 1, 3
- ATP-driven transport: 1, 5
- Thiamine metabolism: 1, 1
- Tryptophan metabolism: 1, 4
- UREA CYCLE: 1, 7
- Nucleotides and nucleic acids: 1, 2

Biomass reaction Biomass reaction: 0.000215957 10-Formyltetrahydrofolate + 0.497466 L-Alanine + 0.000215957 S-Adenosyl-L-methionine + 0.286451 L-Arginine + 0.233442 L-Asparagine + 0.233442 L-Aspartate + 52.4155 ATP + 0.00504062 Calcium + 0.00504062 Chloride + 0.000557809 Coenzyme A + 9.68419e-05 Co2+ + 0.129292 CTP + 0.000686609 Cu2+ + 0.0886878 L-Cysteine + 0.0253397 DATP + 0.0261638 DCTP + 0.0261638 DGTP + 0.0253397 DTTP + 0.000215957 Flavin adenine dinucleotide oxidized + 0.00650293 Fe2+ + 0.00756142 Fe3+ + 0.254849 L-Glutamine + 0.254849 L-Glutamate + 0.59329 Glycine + 0.208303 GTP + 47.0666 H2O + 0.0917461 L-Histidine + 0.281354 L-Isoleucine + 0.189029 Potassium + 0.436303 L-Leucine + 0.332324 L-Lysine + 0.148832 L-Methionine + 0.00840103 Magnesium + 0.000215957 5,10-Methylenetetrahydrofolate + 0.000669178 Mn2+ + 9.68419e-05 Menaquinol 8 + 0.00177318 Nicotinamide adenine dinucleotide + 0.000432883 Nicotinamide adenine dinucleotide phosphate + 0.179414 L-Phenylalanine + 0.214074 L-Proline + 0.000215957 Pyridoxal 5'-phosphate + 0.000215957 Riboflavin + 0.208977 L-Serine + 0.004201 Sulfate + 0.000215957 5,6,7,8-Tetrahydrofolate + 0.000215957 Thiamine diphosphate + 0.245675 L-Threonine + 0.0550478 L-Tryptophan + 0.133541 L-Tyrosine + 0.0968419 Undecaprenyl-diphospho-N-acetylmuramoyl-(N-acetylglucosamine)-L-ala-D-glu-meso-2,6-diaminopimeloyl-D-ala-D-ala + 0.139553 UTP + 0.409798 L-Valine + 0.000330231 Zinc => 52.2462 ADP + 52.2462 H+ + 52.242 Phosphate + 0.749462 Diphosphate